UDP-alpha-D-glucuronate biosynthesis in Luteimonas deserti

Class: Nucleotide-sugar biosynthesis. Proteins placed by automatic annotation (unreviewed entries).

Sub-pathway: UDP-alpha-D-glucuronate from UDP-alpha-D-glucose
Step 1 of 1: UDP-glucose 6-dehydrogenase (EC 1.1.1.22). Genes: H0E82_04535 (A0A7Z0TY61)
  UDP-alpha-D-glucose + 2 NAD(+) + H2O = UDP-alpha-D-glucuronate + 2 NADH + 3 H(+) [RHEA:23596]
